Riboflavin biosynthesis in Prosthecobacter dejongeii

Class: Cofactor biosynthesis. Proteins placed by automatic annotation (unreviewed entries).

Sub-pathway: 2-hydroxy-3-oxobutyl phosphate from D-ribulose 5-phosphate
Step 1 of 1: 3,4-dihydroxy-2-butanone-4-phosphate synthase (EC 4.1.99.12); GTP cyclohydrolase II (EC 3.5.4.25). Genes: ribBA (HNQ64_003463, A0A7W7YN91)
  D-ribulose 5-phosphate = (2S)-2-hydroxy-3-oxobutyl phosphate + formate + H(+) [RHEA:18457]
  GTP + 4 H2O = 2,5-diamino-6-hydroxy-4-(5-phosphoribosylamino)-pyrimidine + formate + 2 phosphate + 3 H(+) [RHEA:23704]

Sub-pathway: 5-amino-6-(D-ribitylamino)uracil from GTP
Step 2 of 4: diaminohydroxyphosphoribosylaminopyrimidine deaminase (EC 3.5.4.26); 5-amino-6-(5-phosphoribosylamino)uracil reductase (EC 1.1.1.193). Genes: HNQ64_000563 (A0A7W7YHQ7)
  2,5-diamino-6-hydroxy-4-(5-phosphoribosylamino)-pyrimidine + H2O + H(+) = 5-amino-6-(5-phospho-D-ribosylamino)uracil + NH4(+) [RHEA:21868]
  5-amino-6-(5-phospho-D-ribitylamino)uracil + NADP(+) = 5-amino-6-(5-phospho-D-ribosylamino)uracil + NADPH + H(+) [RHEA:17845]

Sub-pathway: riboflavin from 2-hydroxy-3-oxobutyl phosphate and 5-amino-6-(D-ribitylamino)uracil
Step 1 of 2: 6,7-dimethyl-8-ribityllumazine synthase (EC 2.5.1.78). Genes: ribH (HNQ64_003464, A0A7W7YNH9)
  (2S)-2-hydroxy-3-oxobutyl phosphate + 5-amino-6-(D-ribitylamino)uracil = 6,7-dimethyl-8-(1-D-ribityl)lumazine + phosphate + 2 H2O + H(+) [RHEA:26152]
